Organism: Shewanella hanedai. Proteins placed by automatic annotation (unreviewed entries).

Sub-pathway: glutathione from L-cysteine and L-glutamate
Step 1 of 2: glutamate--cysteine ligase (EC 6.3.2.2). Genes: gshA (FN961_11140, A0A553JPL5)
  L-cysteine + L-glutamate + ATP = gamma-L-glutamyl-L-cysteine + ADP + phosphate + H(+) [RHEA:13285]
Step 2 of 2: glutathione synthase (EC 6.3.2.3). Genes: gshB (FN961_04760, A0A553JSD5), gshB (FN961_00845, A0A553JUS8)
  gamma-L-glutamyl-L-cysteine + glycine + ATP = glutathione + ADP + phosphate + H(+) [RHEA:13557]

Not placed at a step:
Other members. Genes: FN961_08455 (A0A553JQQ3)

Pathway: glutathione biosynthesis (sulfur metabolism) in Shewanella hanedai.
